TRNA-queuosine biosynthesis in Mangrovibacterium marinum

Class: tRNA modification. Proteins placed by automatic annotation (unreviewed entries).

Member: preQ1 synthase (EC 1.7.1.13). Genes: queF (C8N47_1193, A0A2T5BYI4)
  7-aminomethyl-7-carbaguanine + 2 NADP(+) = 7-cyano-7-carbaguanine + 2 NADPH + 3 H(+) [RHEA:13409]
Member: tRNA-guanosine(34) preQ1 transglycosylase (EC 2.4.2.29). Genes: tgt (C8N47_109132, A0A2T5C178)
  7-aminomethyl-7-carbaguanine + guanosine(34) in tRNA = 7-aminomethyl-7-carbaguanosine(34) in tRNA + guanine [RHEA:24104]
Member: S-adenosylmethionine:tRNA ribosyltransferase-isomerase (EC 2.4.99.17). Genes: queA (C8N47_101122, A0A2T5C693)
  7-aminomethyl-7-carbaguanosine(34) in tRNA + S-adenosyl-L-methionine = epoxyqueuosine(34) in tRNA + adenine + L-methionine + 2 H(+) [RHEA:32155]
Member: epoxyqueuosine reductase (EC 1.17.99.6). Genes: queG (C8N47_11916, A0A2T5BYI3)
  epoxyqueuosine(34) in tRNA + AH2 = queuosine(34) in tRNA + A + H2O [RHEA:32159]
